# ABC transporters - Floricoccus penangensis
KEGG pathway fpen02010
Organism: Floricoccus penangensis (Prokaryotes > Bacteria > Bacilli > Floricoccus)
Derived from the reference map by orthology, which does not show that the pathway is active here.
Only part of this genome's gene assignments is listed here.
Class: Environmental Information Processing > Membrane transport

[Interactions and regulation (reference wiring, genes placed by orthology)]
  Orthophosphate is linked to the complex of pstB + pstA + pstC + KIW23_02685 [pstS]/KIW23_02690 [pstS] (relation type not given).
  L-Glutamine is linked to the complex of KIW23_06280 [glnQ] + KIW23_06275 [glnH] (relation type not given).
  Orthophosphoric monoester is linked to the complex of phnC + phnE + KIW23_00230 [phnD] (relation type not given).
  L-Aspartate/L-Glutamate/L-Glutamine is linked to the complex of KIW23_01245 [peb1A] + KIW23_01235 [peb1B]/KIW23_01240 [peb1B] + KIW23_01250 [peb1C] (relation type not given).
  Spermidine/Putrescine is linked to the complex of KIW23_06205 [potA] + KIW23_06200 [potB] + KIW23_06195 [potC] + KIW23_06180 [potD] (relation type not given).
  L-Cystine is linked to the complex of KIW23_03960 [tcyC] + KIW23_03955 [tcyB]/KIW23_08770 [tcyB] + KIW23_03950 [tcyA]/KIW23_08775 [tcyA] (relation type not given).
  L-Arginine/L-Lysine/L-Histidine is linked to the complex of KIW23_02825 [artP] + KIW23_02850 [artQ] + KIW23_02855 [artR] (relation type not given).
  Maltose/Maltodextrin is linked to ugpC/KIW23_04990 [msmX] (relation type not given).
  Betaine/Choline/L-Proline is linked to the complex of KIW23_00630 [proV] + KIW23_00635 [proW] (relation type not given).
  Betaine/Choline/L-Proline is linked to the complex of KIW23_10535 [opuA] + KIW23_10530 [opuC] (relation type not given).
  Galactose oligosaccharide/Cyclomaltodextrin/Maltodextrin is linked to the complex of ugpC/KIW23_04990 [msmX] + KIW23_09840 [ganQ] + KIW23_09835 [ganP] + KIW23_09830 [cycB] (relation type not given).
  L-Lysine is linked to the complex of KIW23_01695 [lysY] + KIW23_01700 [lysX1] (relation type not given).
  L-Valine/L-Leucine/L-Isoleucine is linked to the complex of KIW23_00740 [livF] + KIW23_00735 [livG] + KIW23_00730 [livM] + KIW23_00725 [livH] + KIW23_00720 [livK] (relation type not given).
  Bacitracin is linked to the complex of KIW23_07345 [braD] + KIW23_07335 [braE]/KIW23_07340 [braE] (relation type not given).
  Melibiose/Raffinose/Isomaltotriose is linked to ugpC/KIW23_04990 [msmX] (relation type not given).
  Mannitol/D-Sorbitol is linked to ugpC/KIW23_04990 [msmX] (relation type not given).
  D-Methionine is linked to the complex of KIW23_01410 [metN] + KIW23_01415 [metI] + KIW23_01395 [metQ]/KIW23_01400 [metQ]/KIW23_01405 [metQ] (relation type not given).
  Sucrose/Maltose/alpha,alpha-Trehalose is linked to ugpC/KIW23_04990 [msmX] (relation type not given).
  Oligopeptide is linked to the complex of KIW23_00090 [oppF] + KIW23_00085 [oppD] + KIW23_00080 [oppC] + KIW23_00075 [oppB] + KIW23_00065 [oppA]/KIW23_00070 [oppA] (relation type not given).
  Cellobiose is linked to ugpC/KIW23_04990 [msmX] (relation type not given).
  alpha-1,5-L-Arabinobiose/alpha-1,5-L-Arabinotriose/alpha-1,5-L-Arabinotetraose is linked to ugpC/KIW23_04990 [msmX] (relation type not given).
  Chitobiose is linked to ugpC/KIW23_04990 [msmX] (relation type not given).
  Manganese is linked to the complex of KIW23_09455 [mntA] + KIW23_09450 [mntC] (relation type not given).
  D-Glucose/D-Mannose is linked to ugpC/KIW23_04990 [msmX] (relation type not given).
  Adenosine/Inosine/Uridine is linked to the complex of KIW23_05190 [bmpA]/KIW23_05195 [bmpA] + KIW23_05210 [nupC] + KIW23_05200 [nupA] + KIW23_05205 [nupB] (relation type not given).
  Zinc cation is linked to the complex of KIW23_10410 [znuC] + KIW23_10405 [znuB] + KIW23_10415 [znuA] (relation type not given).
  Biotin is linked to KIW23_04535 [bioY] (relation type not given).
  Biotin is linked to the complex of KIW23_06645 [ecfT]/KIW23_09630 [ecfT] + KIW23_09640 [ecfA1] + KIW23_04535 [bioY] + KIW23_09635 [ecfA2] (relation type not given).
  sn-Glycerol 3-phosphate is linked to the complex of KIW23_07745 [ugpC] + KIW23_07735 [ugpE] + KIW23_07740 [ugpA] + KIW23_07730 [ugpB] (relation type not given).

[Genes]
  KIW23_00735: ABC transporter ATP-binding protein [K01995]
  KIW23_00740: ABC transporter ATP-binding protein [K01996]
  KIW23_00725: branched-chain amino acid ABC transporter permease [K01997]
  KIW23_00730: branched-chain amino acid ABC transporter permease [K01998]
  KIW23_00720: ABC transporter substrate-binding protein [K01999]
  KIW23_00630: glycine betaine/L-proline ABC transporter ATP-binding protein [K02000; EC 7.6.2.9]
  KIW23_00635: ABC transporter permease/substrate binding protein [K02001]
  pstB (KIW23_02705): phosphate ABC transporter ATP-binding protein [K02036; EC 7.3.2.1]
  pstB (KIW23_02710): phosphate ABC transporter ATP-binding protein [K02036; EC 7.3.2.1]
  pstC (KIW23_02695): phosphate ABC transporter permease subunit PstC [K02037]
  pstA (KIW23_02700): phosphate ABC transporter permease PstA [K02038]
  KIW23_02685: phosphate ABC transporter substrate-binding protein [K02040]
  KIW23_02690: phosphate ABC transporter substrate-binding protein PstS [K02040]
  phnC (KIW23_00235): phosphonate ABC transporter ATP-binding protein [K02041; EC 7.3.2.2]
  phnE (KIW23_00240): phosphonate ABC transporter, permease protein PhnE [K02042]
  phnE (KIW23_00245): phosphonate ABC transporter, permease protein PhnE [K02042]
  KIW23_00230: PhnD/SsuA/transferrin family substrate-binding protein [K02044]
  KIW23_01410: ATP-binding cassette domain-containing protein [K02071]
  KIW23_01415: ABC transporter permease [K02072]
  KIW23_01395: MetQ/NlpA family ABC transporter substrate-binding protein [K02073]
  KIW23_01400: MetQ/NlpA family ABC transporter substrate-binding protein [K02073]
  KIW23_01405: MetQ/NlpA family ABC transporter substrate-binding protein [K02073]
  KIW23_03950: transporter substrate-binding domain-containing protein [K02424]
  KIW23_08775: transporter substrate-binding domain-containing protein [K02424]
  KIW23_04535: biotin transporter BioY [K03523]
  KIW23_07730: ABC transporter substrate-binding protein [K05813]
  KIW23_07740: sugar ABC transporter permease [K05814]
  KIW23_07735: carbohydrate ABC transporter permease [K05815]
  KIW23_07745: ABC transporter ATP-binding protein [K05816; EC 7.6.2.10]
  KIW23_10530: ABC transporter permease/substrate-binding protein [K05845]
  KIW23_10535: ABC transporter ATP-binding protein [K05847; EC 7.6.2.9]
  KIW23_05190: BMP family protein [K07335]
  KIW23_05195: BMP family protein [K07335]
  ftsX (KIW23_06695): permease-like cell division protein FtsX [K09811]
  ftsE (KIW23_06700): cell division ATP-binding protein FtsE [K09812]
  KIW23_10415: metal ABC transporter substrate-binding protein [K09815]
  KIW23_10405: metal ABC transporter permease [K09816]
  KIW23_10410: metal ABC transporter ATP-binding protein [K09817; EC 7.2.2.20]
  KIW23_03955: amino acid ABC transporter permease [K10009]
  KIW23_08770: amino acid ABC transporter permease [K10009]
  KIW23_03960: amino acid ABC transporter ATP-binding protein [K10010; EC 7.4.2.1]
  KIW23_06275: ABC transporter substrate-binding protein/permease [K10036]
  KIW23_06280: amino acid ABC transporter ATP-binding protein [K10038; EC 7.4.2.1]
  KIW23_01245: transporter substrate-binding domain-containing protein [K10039]
  KIW23_01235: amino acid ABC transporter permease [K10040]
  KIW23_01240: amino acid ABC transporter permease [K10040]
  KIW23_01250: amino acid ABC transporter ATP-binding protein [K10041; EC 7.4.2.1]
  ugpC (KIW23_02070): sn-glycerol-3-phosphate ABC transporter ATP-binding protein UgpC [K10112; EC 7.5.2.-]
  KIW23_04990: ABC transporter ATP-binding protein [K10112; EC 7.5.2.-]
  KIW23_00090: ATP-binding cassette domain-containing protein [K10823]
  KIW23_04605: ABC transporter ATP-binding protein [K11050]
  KIW23_04600: ABC transporter permease [K11051]
  KIW23_06180: ABC transporter substrate-binding protein [K11069]
  KIW23_06195: ABC transporter permease [K11070]
  KIW23_06200: ABC transporter permease [K11071]
  KIW23_06205: ABC transporter ATP-binding protein [K11072; EC 7.6.2.11]
  KIW23_00065: peptide ABC transporter substrate-binding protein [K15580]
  KIW23_00070: peptide ABC transporter substrate-binding protein [K15580]
  KIW23_00075: ABC transporter permease [K15581]
  KIW23_00080: ABC transporter permease [K15582]
  KIW23_00085: ABC transporter ATP-binding protein [K15583]
  KIW23_09830: extracellular solute-binding protein [K15770]
  KIW23_09835: sugar ABC transporter permease [K15771]
  KIW23_09840: sugar ABC transporter permease [K15772]
  KIW23_06645: energy-coupling factor transporter transmembrane protein EcfT [K16785]
  KIW23_09630: energy-coupling factor transporter transmembrane protein EcfT [K16785]
  KIW23_09640: energy-coupling factor ABC transporter ATP-binding protein [K16786; EC 7.-.-.-]
  KIW23_09635: energy-coupling factor transporter ATPase [K16787; EC 7.-.-.-]
  KIW23_05915: ABC transporter ATP-binding protein [K16921]
  KIW23_01700: ABC transporter permease subunit [K17073]
  KIW23_01695: amino acid ABC transporter ATP-binding protein [K17076]
  KIW23_02850: amino acid ABC transporter permease [K17077]
  KIW23_07015: ABC transporter ATP-binding protein/permease [K18104; EC 7.6.2.2]
  KIW23_03565: ABC transporter ATP-binding protein/permease [K18887]
  KIW23_05805: ABC transporter ATP-binding protein/permease [K18887]
  KIW23_03570: ABC transporter ATP-binding protein/permease [K18888]
  KIW23_05800: ABC transporter ATP-binding protein/permease [K18888]
  KIW23_07670: ABC transporter ATP-binding protein/permease [K18889]
  KIW23_07675: ABC transporter ATP-binding protein/permease [K18890]
  KIW23_08575: ABC transporter ATP-binding protein/permease [K18891]
  KIW23_08570: ABC transporter ATP-binding protein/permease [K18892]
  KIW23_07345: ABC transporter ATP-binding protein [K19083]
  KIW23_07335: FtsX-like permease family protein [K19084]
  KIW23_07340: FtsX-like permease family protein [K19084]
  abc-f (KIW23_07420): ABC-F type ribosomal protection protein [K19350]
  abc-f (KIW23_07430): ABC-F type ribosomal protection protein [K19350]
  KIW23_09455: metal ABC transporter ATP-binding protein [K19973; EC 7.2.2.5]
  KIW23_09450: zinc ABC transporter substrate-binding protein [K19975]
  KIW23_09985: lantibiotic protection ABC transporter ATP-binding subunit [K20490]
  KIW23_09980: lantibiotic immunity ABC transporter MutE/EpiE family permease subunit [K20491]
  KIW23_09975: hypothetical protein [K20492]
  KIW23_02825: transporter substrate-binding domain-containing protein [K23059]
  KIW23_02855: amino acid ABC transporter ATP-binding protein [K23060; EC 7.4.2.1]
  KIW23_05205: ABC transporter permease [K23535]
  KIW23_05210: ABC transporter permease [K23536]
  KIW23_05200: ABC transporter ATP-binding protein [K23537]
